A KEGG organism pathway
Organism: Cavia porcellus (domestic guinea pig) (Eukaryotes > Animals > Mammals > Rodents)
The steps and any description are KEGG's general ones. This genome's genes are matched to them by orthology.

Reactions
  Phenylpyruvate <=> L-Phenylalanine. L-Phenylalanine + 2-Oxoglutarate <=> Phenylpyruvate + L-Glutamate (R00694, EC 2.6.1.1, 2.6.1.5). Catalysed by tyrosine aminotransferase: Tat (100727961); aspartate aminotransferase, cytoplasmic: Got1 (100724256), Got1l1 (100729418); aspartate aminotransferase, mitochondrial: Got2 (100718036).
  3-(4-Hydroxyphenyl)pyruvate <=> L-Tyrosine. L-Tyrosine + 2-Oxoglutarate <=> 3-(4-Hydroxyphenyl)pyruvate + L-Glutamate (R00734, EC 2.6.1.1, 2.6.1.5). Catalysed by tyrosine aminotransferase: Tat; aspartate aminotransferase, cytoplasmic: Got1, Got1l1; aspartate aminotransferase, mitochondrial: Got2.
  L-Phenylalanine => Phenylpyruvate. L-Phenylalanine + H2O + Oxygen <=> Phenylpyruvate + Ammonia + Hydrogen peroxide (R00689, EC 1.4.3.2). Catalysed by L-amino-acid oxidase: Il4i1 (100722053), 100735244.
  L-Phenylalanine => L-Tyrosine. Tetrahydrobiopterin + L-Phenylalanine + Oxygen <=> Dihydrobiopterin + L-Tyrosine + H2O (R01795, EC 1.14.16.1). Catalysed by phenylalanine-4-hydroxylase: Pah (100719535).
  L-Tyrosine => 3-(4-Hydroxyphenyl)pyruvate. L-Tyrosine + H2O + Oxygen <=> 3-(4-Hydroxyphenyl)pyruvate + Ammonia + Hydrogen peroxide (R00729, EC 1.4.3.2). Catalysed by L-amino-acid oxidase: Il4i1, 100735244.

The pathway described above: Phenylalanine, tyrosine and tryptophan biosynthesis - Cavia porcellus (domestic guinea pig)
KEGG pathway cpoc00400
Class: Metabolism > Amino acid metabolism
